Protein modification > glycosylation > N-linked glycosylation > oligosaccharyl transferase (OST) complex > component HAP6
Actinidia chinensis, MapMan bin assignment (PLAZA 5.0)

Identifier: 18.1.1.5.6
Parent bin: Protein modification > glycosylation > N-linked glycosylation > oligosaccharyl transferase (OST) complex

Genes assigned to this bin (8):
- Actinidia07305
- Actinidia09536
- Actinidia09537
- Actinidia09538
- Actinidia25800
- Actinidia30157
- Actinidia30158
- Actinidia37517
